16S rRNA modification in Cryobacterium arcticum PAMC 27867

Genome GCF_001679725.1 (Actinomycetota); 11 of 16 orthologous groups present.

- RsmA, 16S rRNA A1518 and A1519 N6-dimethyltransferase RsmA/KsgA/DIM1 (COG0030; EC 2.1.1.182): PA27867_RS12130 (WP_066596662.1, 297 aa)
  adenosine(1518)/adenosine(1519) in 16S rRNA + 4 S-adenosyl-L-methionine = N(6)-dimethyladenosine(1518)/N(6)-dimethyladenosine(1519) in 16S rRNA + 4 S-adenosyl-L-homocysteine + 4 H(+)
- RsmB, 16S rRNA C967 or C1407 C5-methylase, RsmB/RsmF family (COG0144; EC 2.1.1.176): PA27867_RS09270 (WP_066595607.1, 466 aa)
  cytidine(967) in 16S rRNA + S-adenosyl-L-methionine = 5-methylcytidine(967) in 16S rRNA + S-adenosyl-L-homocysteine + H(+)
- RsmC, 16S rRNA G1207 or 23S rRNA G1835 methylase RsmC/RlmG (COG2813; EC 2.1.1.172;EC 2.1.1.174): PA27867_RS05845 (WP_066594367.1, 203 aa), PA27867_RS17510 (WP_066598338.1, 385 aa)
  guanosine(1207) in 16S rRNA + S-adenosyl-L-methionine = N(2)-methylguanosine(1207) in 16S rRNA + S-adenosyl-L-homocysteine + H(+); guanosine(1835) in 23S rRNA + S-adenosyl-L-methionine = N(2)-methylguanosine(1835) in 23S rRNA + S-adenosyl-L-homocysteine + H(+)
- RsmD, 16S rRNA G966 N2-methylase RsmD (COG0742; EC 2.1.1.171): PA27867_RS10780 (WP_066596244.1, 191 aa)
  guanosine(966) in 16S rRNA + S-adenosyl-L-methionine = N(2)-methylguanosine(966) in 16S rRNA + S-adenosyl-L-homocysteine + H(+)
- RsmE, 16S rRNA U1498 N3-methylase RsmE (COG1385; EC 2.1.1.193): PA27867_RS08210 (WP_066595177.1, 248 aa)
  uridine(1498) in 16S rRNA + S-adenosyl-L-methionine = N(3)-methyluridine(1498) in 16S rRNA + S-adenosyl-L-homocysteine + H(+)
- RsmG, 16S rRNA G527 N7-methylase RsmG (COG0357; EC 2.1.1.170): PA27867_RS19205 (WP_066598683.1, 209 aa)
  guanosine(527) in 16S rRNA + S-adenosyl-L-methionine = N(7)-methylguanosine(527) in 16S rRNA + S-adenosyl-L-homocysteine
- RmsH, 16S rRNA C1402 N4-methylase RsmH (COG0275; EC 2.1.1.199): PA27867_RS07935 (WP_066599424.1, 330 aa)
  cytidine(1402) in 16S rRNA + S-adenosyl-L-methionine = N(4)-methylcytidine(1402) in 16S rRNA + S-adenosyl-L-homocysteine + H(+)
- RsmI, 16S rRNA C1402 (ribose-2'-O) methylase RsmI (COG0313; EC 2.1.1.198): PA27867_RS12145 (WP_066596665.1, 291 aa)
  cytidine(1402) in 16S rRNA + S-adenosyl-L-methionine = 2'-O-methylcytidine(1402) in 16S rRNA + S-adenosyl-L-homocysteine + H(+)
- RimM, 16S rRNA maturation factor RimM (COG0806): PA27867_RS10665 (WP_066596207.1, 202 aa)
- RsuA, 16S rRNA U516 or 23S rRNA U2605 pseudouridylate synthase RsuA (COG1187; EC 5.4.99.19): PA27867_RS06115 (WP_066594445.1, 272 aa)
  uridine(516) in 16S rRNA = pseudouridine(516) in 16S rRNA
- YbeY, 16S rRNA maturation RNase YbeY (COG0319): PA27867_RS08225 (WP_066595185.1, 155 aa)
Not found in this genome: IMP4 (COG2136), Nop10 (COG2260), Tsr3 (COG2042), GAR1 (COG3277), RlmE (COG0293)
